Fatty Acid Metabolism in Moorella thermoacetica ATCC 39073
Subsystem of EMBL GEMs Moorella thermoacetica ATCC 39073, a genome-scale metabolic model of Moorella thermoacetica ATCC 39073. It holds 3 reactions.
The model file names no subsystems; reactions are grouped by the subsystem or pathway that their identifiers have in BiGG, VMH, KEGG or MetaCyc, so a group may be only a fragment of its pathway.

- ATP + 7 Coenzyme A + 6 Flavin adenine dinucleotide oxidized + 6 H2O + 6 Nicotinamide adenine dinucleotide + Tetradecanoate (n-C14:0) -> 7 Acetyl-CoA + AMP + 6 Flavin adenine dinucleotide reduced + 6 H+ + 6 Nicotinamide adenine dinucleotide - reduced + Diphosphate in the cytosol. Fatty acid oxidation (tetradecanoate), no gene assigned.
- ATP + 9 Coenzyme A + 7 Flavin adenine dinucleotide oxidized + 8 H2O + 8 Nicotinamide adenine dinucleotide + Octadecenoate (n-C18:1) -> 9 Acetyl-CoA + AMP + 7 Flavin adenine dinucleotide reduced + 8 H+ + 8 Nicotinamide adenine dinucleotide - reduced + Diphosphate in the cytosol. FAO10, no gene assigned.
- ATP + 9 Coenzyme A + 8 Flavin adenine dinucleotide oxidized + 8 H2O + 8 Nicotinamide adenine dinucleotide + Octadecanoate (n-C18:0) -> 9 Acetyl-CoA + AMP + 8 Flavin adenine dinucleotide reduced + 8 H+ + 8 Nicotinamide adenine dinucleotide - reduced + Diphosphate in the cytosol. Fatty acid oxidation (octadecanoate), no gene assigned.